# External stimuli response > pathogen > pattern-triggered immunity (PTI) network > bacterial elicitor response > FLS2-BAK1 flagellin receptor complex > flagellin receptor protein kinase component (FLS2)

Organism: Selaginella moellendorffii
Source: MapMan bin assignment (PLAZA 5.0)

Genes assigned to this bin (1):
- SMO147G0081

Identifier: 26.9.1.1.1.1
Parent bin: External stimuli response > pathogen > pattern-triggered immunity (PTI) network > bacterial elicitor response > FLS2-BAK1 flagellin receptor complex
